Fatty acid beta-oxidation in Paraburkholderia fynbosensis

Class: Lipid metabolism. Proteins placed by automatic annotation (unreviewed entries).

Member: long-chain-acyl-CoA dehydrogenase (EC 1.3.8.8); medium-chain acyl-CoA dehydrogenase (EC 1.3.8.7). Genes: fadE (LMG27177_00395, A0A6J5FGP2)
  a long-chain 2,3-saturated fatty acyl-CoA + oxidized [electron-transfer flavoprotein] + H(+) = a long-chain (2E)-enoyl-CoA + reduced [electron-transfer flavoprotein] [RHEA:17721]
  a medium-chain 2,3-saturated fatty acyl-CoA + oxidized [electron-transfer flavoprotein] + H(+) = a medium-chain (2E)-enoyl-CoA + reduced [electron-transfer flavoprotein] [RHEA:14477]
Member: 3-hydroxyacyl-CoA dehydrogenase (EC 1.1.1.35). Genes: fadB_1 (LMG27177_00150, A0A6J5FFG1), fadJ (LMG27177_04074, A0A6J5GAY7), fadN (LMG27177_07171, A0A6J5H254)
  a (3S)-3-hydroxyacyl-CoA + NAD(+) = a 3-oxoacyl-CoA + NADH + H(+) [RHEA:22432]
